# Photosynthesis > photophosphorylation > photosystem II > assembly > membrane fusion protein (VIPP)

Organism: Solanum tuberosum
Source: MapMan bin assignment (PLAZA 5.0)

Genes assigned to this bin (1):
- LOC102595670 (membrane-associated protein VIPP1, chloroplastic)

Identifier: 1.1.1.3.24
Parent bin: Photosynthesis > photophosphorylation > photosystem II > assembly
